Bacterial invasion of epithelial cells - Gavia stellata (red-throated loon)
KEGG pathway gste05100
Organism: Gavia stellata (red-throated loon) (Eukaryotes > Animals > Birds > other Neoaves)
Projected from a reference pathway through KEGG orthologs, so not all of it need apply to this organism.
Only part of this genome's gene assignments is listed here.
Class: Human Diseases > Infectious disease: bacterial

Many pathogenic bacteria can invade phagocytic and non-phagocytic cells and colonize them intracellularly, then become disseminated to other cells. Invasive bacteria induce their own uptake by non-phagocytic host cells (e.g. epithelial cells) using two mechanisms referred to as zipper model and trigger model. Listeria, Staphylococcus, Streptococcus, and Yersinia are examples of bacteria that enter using the zipper model. These bacteria express proteins on their surfaces that interact with cellular receptors, initiating signalling cascades that result in close apposition of the cellular membrane around the entering bacteria. Shigella and Salmonella are the examples of bacteria entering cells using the trigger model. These bacteria use type III secretion systems to inject protein effectors that interact with the actin cytoskeleton.

Interactions and regulation (reference wiring, genes placed by orthology)
- CTNNB1 is linked to ARHGAP10 (relation type not given).
- ARHGAP10 activates ACTG1/ACTB.
- CBL ubiquitinates MET.
- MET phosphorylates GAB1.
- GAB1 activates PIK3R1 group (PIK3R1, PIK3R3, PIK3R2, PIK3CD, PIK3CB, PIK3CA) and CRK/CRKL.
- PIK3R1 group activates CDC42.
- CDC42 activates WASL.
- WASL activates ACTR2 group (ACTR2, ACTR3B, ACTR3, ARPC5L, ARPC5, ARPC3, ARPC1A, ARPC2).
- ACTR2 group activates ACTG1/ACTB.
- CTTN/104251724 [CTTN] activates DNM3/DNM1.
- FN1 activates ITGB1.
- ITGB1 activates ILK.
- ILK phosphorylates PXN.
- PXN activates ACTG1/ACTB.
- RAC1 activates WASF1/WASF2.
- WASF1/WASF2 activates ACTR2 group.
- ARHGEF26 activates RHOG.
- RHOG activates ELMO2/ELMO3.
- RHOA activates ACTG1/ACTB.
- VCL activates ACTG1/ACTB.

Genes
- PIK3CD (104258937): LOW QUALITY PROTEIN: phosphatidylinositol 4,5-bisphosphate 3-kinase catalytic subunit delta isoform [K00922; EC 2.7.1.153]
- PIK3CB (104260572): phosphatidylinositol 4,5-bisphosphate 3-kinase catalytic subunit beta isoform isoform X1 [K00922; EC 2.7.1.153]
- PIK3CA (104261063): LOW QUALITY PROTEIN: phosphatidylinositol 4,5-bisphosphate 3-kinase catalytic subunit alpha isoform [K00922; EC 2.7.1.153]
- DNM3 (104260404): dynamin-3 [K01528; EC 3.6.5.5]
- DNM1 (104261519): dynamin-1 [K01528; EC 3.6.5.5]
- CTNNB1 (104259786): catenin beta 1 [K02105]
- PIK3R1 (104257515): phosphatidylinositol 3-kinase regulatory subunit alpha isoform X1 [K02649]
- PIK3R3 (104259647): LOW QUALITY PROTEIN: phosphatidylinositol 3-kinase regulatory subunit gamma [K02649]
- PIK3R2 (104262659): phosphatidylinositol 3-kinase regulatory subunit beta-like [K02649]
- RAC1 (104252813): ras-related C3 botulinum toxin substrate 1 [K04392]
- CDC42 (104264245): cell division control protein 42 homolog isoform X1 [K04393]
- CRK (104260240): C-crk adapter molecule crk [K04438]
- CRKL (104262572): C-crk adapter molecule crk [K04438]
- RHOA (104261228): transforming protein RhoA [K04513]
- CLTA (104252866): clathrin light chain A [K04644]
- CLTB (104259392): clathrin light chain B [K04645]
- CLTC (104251178): clathrin heavy chain 1 [K04646]
- CBL (104250925): E3 ubiquitin-protein ligase CBL [K04707; EC 2.3.2.27]
- MET (104261715): hepatocyte growth factor receptor [K05099; EC 2.7.10.1]
- ACTG1 (104256358): actin, cytoplasmic 2-like [K05692]
- ACTB (104259915): actin, cytoplasmic 2 isoform X1 [K05692]
- VCL (104258903): vinculin [K05700]
- FN1 (104260347): LOW QUALITY PROTEIN: fibronectin [K05717]
- ITGB1 (104258674): integrin beta-1 [K05719]
- WASF2 (104250597): wiskott-Aldrich syndrome protein family member 2 [K05748]
- WASF1 (104263979): wiskott-Aldrich syndrome protein family member 1 [K05753]
- ARPC5L (104255485): actin-related protein 2\/3 complex subunit 5-like protein [K05754]
- ARPC5 (104264644): actin-related protein 2\/3 complex subunit 5 [K05754]
- ARPC3 (104258331): actin-related protein 2\/3 complex subunit 3 [K05756]
- ARPC1A (104251819): actin-related protein 2\/3 complex subunit 1A [K05757]
- ARPC2 (104258151): actin-related protein 2\/3 complex subunit 2 [K05758]
- PXN (104253716): paxillin [K05760]
- 104251724: hematopoietic lineage cell-specific protein-like [K06106]
- CTTN (104255724): src substrate cortactin isoform X1 [K06106]
- ILK (104256784): integrin-linked protein kinase [K06272; EC 2.7.11.1]
- CAV1 (104253304): caveolin 1 [K06278]
- RHOG (104253328): rho-related GTP-binding protein RhoG [K07863]
- GAB1 (104254042): GRB2-associated-binding protein 1 [K09593]
- CAV2 (104263617): caveolin 2 [K12958]
- MAD2L2 (104251858): mitotic spindle assembly checkpoint protein MAD2B [K13728]
- ARHGAP10 (104263094): Rho GTPase-activating protein 10 [K13736]
- CD2AP (104257583): LOW QUALITY PROTEIN: CD2-associated protein-like [K13738]
- ARHGEF26 (104258552): Rho guanine nucleotide exchange factor 26 [K13744]
- SEPTIN9 (104259773): septin-9-like [K16938]
- SEPTIN3 (104264130): neuronal-specific septin-3 isoform X1 [K16938]
- SEPTIN8 (104253456): septin-8 [K16939]
- SEPTIN6 (104254076): septin-6 isoform X1 [K16939]
- SEPTIN11 (104254640): septin-11 [K16939]
- 104260017: septin-2 [K16942]
- SEPTIN2 (104264451): septin-2 isoform X1 [K16942]
- ACTR2 (104252164): actin-related protein 2 [K17260]
- SHC3 (104256868): SHC-transforming protein 3 [K17448]
- SHC4 (104264988): SHC-transforming protein 4 [K17449]
- ACTR3B (104250292): actin-related protein 3B [K18584]
- ACTR3 (104256656): actin-related protein 3 [K18584]
- ELMO2 (104251317): engulfment and cell motility protein 2 [K18985]
- ELMO3 (104260009): engulfment and cell motility protein 3 [K19241]
- WASL (104258938): neural Wiskott-Aldrich syndrome protein [K23612]
